Phosphatidylethanolamine biosynthesis in Gossypium schwendimanii

Class: Phospholipid metabolism. Proteins placed by automatic annotation (unreviewed entries).

Sub-pathway: phosphatidylethanolamine from CDP-diacylglycerol
Step 1 of 2: CDP-diacylglycerol--serine O-phosphatidyltransferase (EC 2.7.8.8). Genes: Goshw_029523 (A0A7J9LIX9)
  a CDP-1,2-diacyl-sn-glycerol + L-serine = a 1,2-diacyl-sn-glycero-3-phospho-L-serine + CMP + H(+) [RHEA:16913]

Sub-pathway: phosphatidylethanolamine from ethanolamine
Step 2 of 3: ethanolamine-phosphate cytidylyltransferase (EC 2.7.7.14). Genes: Goshw_027575 (A0A7J9LC52)
  phosphoethanolamine + CTP + H(+) = CDP-ethanolamine + diphosphate [RHEA:24592]

Not placed at a step:
Other members. Genes: Goshw_020134 (A0A7J9L4B5), Goshw_017816 (A0A7J9MU30)
